IMP biosynthesis via de novo pathway in Vibrio cholerae

Class: Purine metabolism. Proteins placed by automatic annotation (unreviewed entries).

Sub-pathway: 5-amino-1-(5-phospho-D-ribosyl)imidazole from N(2)-formyl-N(1)-(5-phospho-D-ribosyl)glycinamide
Step 2 of 2: phosphoribosylformylglycinamidine cyclo-ligase (EC 6.3.3.1). Genes: purM (W5U2K0)
  2-formamido-N(1)-(5-O-phospho-beta-D-ribosyl)acetamidine + ATP = 5-amino-1-(5-phospho-beta-D-ribosyl)imidazole + ADP + phosphate + H(+) [RHEA:23032]
